Organism: Zostera marina
Source: MapMan bin assignment (PLAZA 5.0)

Genes assigned to this bin (2):
- Zosma01g33780
- Zosma07g00410

MapMan bin: Protein translocation > chloroplast > thylakoid membrane SRP insertion system > SRP43-SRP54 transit complex > component cpSRP54
Identifier: 23.1.7.3.2
Parent bin: Protein translocation > chloroplast > thylakoid membrane SRP insertion system > SRP43-SRP54 transit complex
